pyruvate fermentation to hexanol (engineered) in Penicillium oxalicum
Subsystem of Poxalicum (Penicillium-GEMs), a genome-scale metabolic model of Penicillium oxalicum. It holds 3 reactions and 4 genes.
The model file names no subsystems; reactions are grouped by the subsystem or pathway that their identifiers have in BiGG, VMH, KEGG or MetaCyc, so a group may be only a fragment of its pathway.

reaction | equation | compartment | EC | gene rule | PMID
RXN-12565: no name ENZRXN-19457 | acetyl-CoA + butanoyl-CoA → CoA + 3-oxohexanoyl-CoA | several | - | 3098 or 701 | -
RXN-12570: no name ENZRXN-19458 | NADH + H+ (PROTON_CCO-CYTOSOL) + 3-oxohexanoyl-CoA → NAD+ + (S)-3-hydroxyhexanoyl-CoA | several | - | 5712 | -
RXN-12567: no name ENZRXN-19459 | (S)-3-hydroxyhexanoyl-CoA → H2O + trans-hex-2-enoyl-CoA | several | - | 3892 | -

Genes: 3098, 701, 5712, 3892